Nucleotide excision repair - Nitrosopumilus zosterae
KEGG pathway nzt03420
Organism: Nitrosopumilus zosterae (Prokaryotes > Archaea > Nitrososphaerota > Nitrosopumilus)
Genes are placed on KEGG's reference pathway by orthology. The organism may not use every step.
Class: Genetic Information Processing > Replication and repair

## Genes
NZOSNM25_000726: excinuclease ABC subunit UvrA [K03701]
NZOSNM25_000725: excinuclease ABC subunit UvrB [K03702]
NZOSNM25_000727: excinuclease ABC subunit UvrC [K03703]
NZOSNM25_000967: DNA-directed RNA polymerase subunit K [K03014]
NZOSNM25_001584: helix-hairpin-helix domain-containing protein [K10848; EC 3.1.-.-]
NZOSNM25_000052: proliferating cell nuclear antigen (pcna) [K04802]
NZOSNM25_000837: ATP-dependent DNA ligase [K10747; EC 6.5.1.1, 6.5.1.6, 6.5.1.7]
